Ubiquinone biosynthesis in Desulfurococcaceae archaeon MEX13E-LK6-19

Genome GCA_029637525.1 (Crenarchaeota); 3 of 9 orthologous groups present.

- UbiA, 4-hydroxybenzoate polyprenyltransferase (COG0382; EC 2.5.1.39): J4526_01130 (WFO75530.1, 284 aa), J4526_02275 (WFO75717.1, 275 aa)
  an all-trans-polyprenyl diphosphate + 4-hydroxybenzoate = a 4-hydroxy-3-(all-trans-polyprenyl)benzoate + diphosphate
- UbiD, 3-polyprenyl-4-hydroxybenzoate decarboxylase catalytic subunit (COG0043; EC 4.1.1.98): J4526_03475 (WFO75923.1, 428 aa)
  a 4-hydroxy-3-(all-trans-polyprenyl)benzoate + H(+) = a 2-(all-trans-polyprenyl)phenol + CO2
- UbiX, 3-polyprenyl-4-hydroxybenzoate decarboxylase partner subunit (COG0163; EC 2.5.1.129): J4526_02205 (WFO75706.1, 198 aa)
  dimethylallyl phosphate + FMNH2 = prenylated FMNH2 + phosphate
Not found in this genome: UbiC (COG3161), UbiH (COG0654), AarF (COG0661), UbiG (COG2227), COQ7 (COG2941), COQ4 (COG5031)
